MapMan bin: DNA damage response > nucleotide excision repair (NER) > multi-functional TFIIh complex > CAK kinase module > cyclin-dependent kinase subunit
Species: Solanum lycopersicum
Database: MapMan bin assignment (PLAZA 5.0)
Identifier: 14.6.3.1.3
Parent bin: DNA damage response > nucleotide excision repair (NER) > multi-functional TFIIh complex > CAK kinase module

Genes assigned to this bin (1):
- LOC101253215 (cyclin-dependent kinase D-3)
